L-kynurenine degradation in Myroides phaeus

Class: Amino-acid degradation. Proteins placed by automatic annotation (unreviewed entries).

Sub-pathway: L-alanine and anthranilate from L-kynurenine
Step 1 of 1: kynureninase (EC 3.7.1.3). Genes: kynU (SAMN05421818_11352, A0A1G8EZH8)
  L-kynurenine + H2O = anthranilate + L-alanine + H(+) [RHEA:16813]
  3-hydroxy-L-kynurenine + H2O = 3-hydroxyanthranilate + L-alanine + H(+) [RHEA:25143]
